EMBL GEMs Rhodobacter vinaykumarii DSM 18714: Cell Envelope Biosynthesis
Organism: Rhodobacter vinaykumarii DSM 18714
114 reactions and 46 genes.
The model file names no subsystems; reactions are grouped by the subsystem or pathway that their identifiers have in BiGG, VMH, KEGG or MetaCyc, so a group may be only a fragment of its pathway.

1. 3-oxoacyl-[acyl-carrier-protein] reductase (n-C4:0) (3OAR40), EC 1.1.1.100
   Acetoacetyl-ACP + H+ + Nicotinamide adenine dinucleotide phosphate - reduced ⇌ (3R)-3-Hydroxyacyl-[acyl-carrier protein] + Nicotinamide adenine dinucleotide phosphate  (cytosol)
   Genes: WP_076364738.1 or WP_076365234.1 or WP_076367794.1

2. 3-hydroxyacyl-[acyl-carrier-protein] dehydratase (n-C4:0) (3HAD40), EC 4.2.1.58
   (3R)-3-Hydroxyacyl-[acyl-carrier protein] → But-2-enoyl-[acyl-carrier protein] + H2O  (cytosol)
   Genes: WP_076363095.1 or WP_076367475.1

3. Enoyl-[acyl-carrier-protein] reductase (NADH) (n-C4:0) (EAR40x), EC 2.3.1.-
   But-2-enoyl-[acyl-carrier protein] + H+ + Nicotinamide adenine dinucleotide - reduced → Butyryl-ACP (n-C4:0ACP) + Nicotinamide adenine dinucleotide  (cytosol)
   Genes: WP_076363097.1 or WP_076366771.1

4. 3-oxoacyl-[acyl-carrier-protein] synthase (n-C6:0) (3OAS60), EC 2.3.1.86
   Butyryl-ACP (n-C4:0ACP) + H+ + Malonyl-[acyl-carrier protein] → 3-Oxohexanoyl-[acyl-carrier protein] + Acyl carrier protein + CO2  (cytosol)
   Genes: WP_076363087.1 or WP_076363096.1 or WP_076364495.1 or WP_076365774.1

5. 3-oxoacyl-[acyl-carrier-protein] reductase (n-C6:0) (3OAR60), EC 2.3.1.86
   3-Oxohexanoyl-[acyl-carrier protein] + H+ + Nicotinamide adenine dinucleotide phosphate - reduced ⇌ (R)-3-Hydroxyhexanoyl-[acyl-carrier protein] + Nicotinamide adenine dinucleotide phosphate  (cytosol)
   Genes: WP_076364738.1 or WP_076365234.1 or WP_076367794.1

6. 3-hydroxyacyl-[acyl-carrier-protein] dehydratase (n-C6:0) (3HAD60), EC 4.2.1.59
   (R)-3-Hydroxyhexanoyl-[acyl-carrier protein] → H2O + Trans-Hex-2-enoyl-[acyl-carrier protein]  (cytosol)
   Genes: WP_076363095.1 or WP_076367475.1

7. Enoyl-[acyl-carrier-protein] reductase (NADH) (n-C6:0) (EAR60x), EC 2.3.1.-
   H+ + Nicotinamide adenine dinucleotide - reduced + Trans-Hex-2-enoyl-[acyl-carrier protein] → Hexanoyl-ACP (n-C6:0ACP) + Nicotinamide adenine dinucleotide  (cytosol)
   Genes: WP_076363097.1 or WP_076366771.1

8. 3-oxoacyl-[acyl-carrier-protein] synthase (n-C8:0) (3OAS80), EC 2.3.1.86
   H+ + Hexanoyl-ACP (n-C6:0ACP) + Malonyl-[acyl-carrier protein] → 3-Oxooctanoyl-[acyl-carrier protein] + Acyl carrier protein + CO2  (cytosol)
   Genes: WP_076363087.1 or WP_076363096.1 or WP_076364495.1 or WP_076365774.1

9. 3-oxoacyl-[acyl-carrier-protein] reductase (n-C8:0) (3OAR80), EC 2.3.1.86
   3-Oxooctanoyl-[acyl-carrier protein] + H+ + Nicotinamide adenine dinucleotide phosphate - reduced ⇌ (R)-3-Hydroxyoctanoyl-[acyl-carrier protein] + Nicotinamide adenine dinucleotide phosphate  (cytosol)
   Genes: WP_076364738.1 or WP_076365234.1 or WP_076367794.1

10. 3-hydroxyacyl-[acyl-carrier-protein] dehydratase (n-C8:0) (3HAD80), EC 4.2.1.59
   (R)-3-Hydroxyoctanoyl-[acyl-carrier protein] → H2O + Trans-Oct-2-enoyl-[acyl-carrier protein]  (cytosol)
   Genes: WP_076363095.1 or WP_076367475.1

11. Enoyl-[acyl-carrier-protein] reductase (NADH) (n-C8:0) (EAR80x), EC 2.3.1.-
   H+ + Nicotinamide adenine dinucleotide - reduced + Trans-Oct-2-enoyl-[acyl-carrier protein] → Nicotinamide adenine dinucleotide + Octanoyl-ACP (n-C8:0ACP)  (cytosol)
   Genes: WP_076363097.1 or WP_076366771.1

12. 3-oxoacyl-[acyl-carrier-protein] synthase (n-C10:0) (3OAS100), EC 2.3.1.86
   H+ + Malonyl-[acyl-carrier protein] + Octanoyl-ACP (n-C8:0ACP) → 3-Oxodecanoyl-[acyl-carrier protein] + Acyl carrier protein + CO2  (cytosol)
   Genes: WP_076363087.1 or WP_076363096.1 or WP_076364495.1 or WP_076365774.1

13. 3-oxoacyl-[acyl-carrier-protein] reductase (n-C10:0) (3OAR100), EC 2.3.1.86
   3-Oxodecanoyl-[acyl-carrier protein] + H+ + Nicotinamide adenine dinucleotide phosphate - reduced ⇌ (R)-3-Hydroxydecanoyl-[acyl-carrier protein] + Nicotinamide adenine dinucleotide phosphate  (cytosol)
   Genes: WP_076364738.1 or WP_076365234.1 or WP_076367794.1

14. 3-hydroxyacyl-[acyl-carrier-protein] dehydratase (n-C10:0) (3HAD100), EC 4.2.1.59
   (R)-3-Hydroxydecanoyl-[acyl-carrier protein] → H2O + Trans-Dec-2-enoyl-[acyl-carrier protein]  (cytosol)
   Genes: WP_076363095.1 or WP_076367475.1

15. Enoyl-[acyl-carrier-protein] reductase (NADH) (n-C10:0) (EAR100x), EC 2.3.1.-
   H+ + Nicotinamide adenine dinucleotide - reduced + Trans-Dec-2-enoyl-[acyl-carrier protein] → Decanoyl-ACP (n-C10:0ACP) + Nicotinamide adenine dinucleotide  (cytosol)
   Genes: WP_076363097.1 or WP_076366771.1

16. 3-oxoacyl-[acyl-carrier-protein] synthase (n-C12:0) (3OAS120), EC 2.3.1.86
   Decanoyl-ACP (n-C10:0ACP) + H+ + Malonyl-[acyl-carrier protein] → 3-Oxododecanoyl-[acyl-carrier protein] + Acyl carrier protein + CO2  (cytosol)
   Genes: WP_076363087.1 or WP_076363096.1 or WP_076364495.1 or WP_076365774.1

17. 3-oxoacyl-[acyl-carrier-protein] reductase (n-C12:0) (3OAR120), EC 2.3.1.86
   3-Oxododecanoyl-[acyl-carrier protein] + H+ + Nicotinamide adenine dinucleotide phosphate - reduced ⇌ (R)-3-Hydroxydodecanoyl-[acyl-carrier protein] + Nicotinamide adenine dinucleotide phosphate  (cytosol)
   Genes: WP_076364738.1 or WP_076365234.1 or WP_076367794.1

18. 3-hydroxyacyl-[acyl-carrier-protein] dehydratase (n-C12:0) (3HAD120), EC 4.2.1.59
   (R)-3-Hydroxydodecanoyl-[acyl-carrier protein] → H2O + Trans-Dodec-2-enoyl-[acyl-carrier protein]  (cytosol)
   Genes: WP_076363095.1 or WP_076367475.1

19. Enoyl-[acyl-carrier-protein] reductase (NADH) (n-C12:0) (EAR120x), EC 2.3.1.-
   H+ + Nicotinamide adenine dinucleotide - reduced + Trans-Dodec-2-enoyl-[acyl-carrier protein] → Dodecanoyl-ACP (n-C12:0ACP) + Nicotinamide adenine dinucleotide  (cytosol)
   Genes: WP_076363097.1 or WP_076366771.1

20. 3-oxoacyl-[acyl-carrier-protein] synthase (n-C14:0) (3OAS140), EC 2.3.1.86
   Dodecanoyl-ACP (n-C12:0ACP) + H+ + Malonyl-[acyl-carrier protein] → 3-Oxotetradecanoyl-[acyl-carrier protein] + Acyl carrier protein + CO2  (cytosol)
   Genes: WP_076363087.1 or WP_076363096.1 or WP_076364495.1 or WP_076365774.1

21. 3-oxoacyl-[acyl-carrier-protein] reductase (n-C14:0) (3OAR140), EC 2.3.1.86
   3-Oxotetradecanoyl-[acyl-carrier protein] + H+ + Nicotinamide adenine dinucleotide phosphate - reduced ⇌ (R)-3-Hydroxytetradecanoyl-[acyl-carrier protein] + Nicotinamide adenine dinucleotide phosphate  (cytosol)
   Genes: WP_076364738.1 or WP_076365234.1 or WP_076367794.1

22. 3-hydroxyacyl-[acyl-carrier-protein] dehydratase (n-C14:0) (3HAD140), EC 4.2.1.59
   (R)-3-Hydroxytetradecanoyl-[acyl-carrier protein] → H2O + Trans-Tetradec-2-enoyl-[acyl-carrier protein]  (cytosol)
   Genes: WP_076363095.1 or WP_076367475.1

23. Enoyl-[acyl-carrier-protein] reductase (NADH) (n-C14:0) (EAR140x), EC 2.3.1.-
   H+ + Nicotinamide adenine dinucleotide - reduced + Trans-Tetradec-2-enoyl-[acyl-carrier protein] → Myristoyl-ACP (n-C14:0ACP) + Nicotinamide adenine dinucleotide  (cytosol)
   Genes: WP_076363097.1 or WP_076366771.1

24. 3-oxoacyl-[acyl-carrier-protein] synthase (n-C16:0) (3OAS160), EC 2.3.1.86
   H+ + Malonyl-[acyl-carrier protein] + Myristoyl-ACP (n-C14:0ACP) → 3-Oxohexadecanoyl-[acyl-carrier protein] + Acyl carrier protein + CO2  (cytosol)
   Genes: WP_076363087.1 or WP_076363096.1 or WP_076364495.1 or WP_076365774.1

25. 3-oxoacyl-[acyl-carrier-protein] reductase (n-C16:0) (3OAR160), EC 2.3.1.86
   3-Oxohexadecanoyl-[acyl-carrier protein] + H+ + Nicotinamide adenine dinucleotide phosphate - reduced ⇌ R-3-hydroxypalmitoyl-[acyl-carrier protein] + Nicotinamide adenine dinucleotide phosphate  (cytosol)
   Genes: WP_076364738.1 or WP_076365234.1 or WP_076367794.1

26. 3-hydroxyacyl-[acyl-carrier-protein] dehydratase (n-C16:0) (3HAD160), EC 4.2.1.59
   R-3-hydroxypalmitoyl-[acyl-carrier protein] → H2O + Trans-Hexadec-2-enoyl-[acyl-carrier protein]  (cytosol)
   Genes: WP_076363095.1 or WP_076367475.1

27. Enoyl-[acyl-carrier-protein] reductase (NADH) (n-C16:0) (EAR160x), EC 1.3.1.9
   H+ + Nicotinamide adenine dinucleotide - reduced + Trans-Hexadec-2-enoyl-[acyl-carrier protein] → Nicotinamide adenine dinucleotide + Palmitoyl-ACP (n-C16:0ACP)  (cytosol)
   Genes: WP_076363097.1 or WP_076366771.1

28. 3-oxoacyl-[acyl-carrier-protein] synthase (n-C18:0) (3OAS180), EC 2.3.1.41
   H+ + Malonyl-[acyl-carrier protein] + Palmitoyl-ACP (n-C16:0ACP) → 3-Oxooctadecanoyl-[acyl-carrier protein] + Acyl carrier protein + CO2  (cytosol)
   Genes: WP_076363087.1 or WP_076363096.1 or WP_076364495.1 or WP_076365774.1

29. 3-oxoacyl-[acyl-carrier-protein] reductase (n-C18:0) (3OAR180), EC 1.1.1.100
   3-Oxooctadecanoyl-[acyl-carrier protein] + H+ + Nicotinamide adenine dinucleotide phosphate - reduced ⇌ (R)-3-Hydroxyoctadecanoyl-[acyl-carrier protein] + Nicotinamide adenine dinucleotide phosphate  (cytosol)
   Genes: WP_076364738.1 or WP_076365234.1 or WP_076367794.1

30. 3-hydroxyacyl-[acyl-carrier-protein] dehydratase (n-C18:0) (3HAD180), EC 4.2.1.61
   (R)-3-Hydroxyoctadecanoyl-[acyl-carrier protein] → H2O + Trans-octadec-2-enoyl-[acyl-carrier protein]  (cytosol)
   Genes: WP_076363095.1 or WP_076367475.1

31. Enoyl-[acyl-carrier-protein] reductase (NADH) (n-C18:0) (EAR180x), EC 1.3.1.9
   H+ + Nicotinamide adenine dinucleotide - reduced + Trans-octadec-2-enoyl-[acyl-carrier protein] → Nicotinamide adenine dinucleotide + Octadecanoyl-ACP (n-C18:0ACP)  (cytosol)
   Genes: WP_076363097.1 or WP_076366771.1

32. Enoyl-[acyl-carrier-protein] reductase (NADPH) (n-C18:0) (EAR180y), EC 1.3.1.10
   H+ + Nicotinamide adenine dinucleotide phosphate - reduced + Trans-octadec-2-enoyl-[acyl-carrier protein] → Nicotinamide adenine dinucleotide phosphate + Octadecanoyl-ACP (n-C18:0ACP)  (cytosol)
   Genes: WP_076363097.1 or WP_076366771.1

33. Acyl-[acyl-carrier-protein] synthetase (n-C14:0) (AACPS1), EC 6.2.1.20
   Acyl carrier protein + ATP + Tetradecanoate (n-C14:0) → AMP + Myristoyl-ACP (n-C14:0ACP) + Diphosphate  (cytosol)
   Genes: WP_076363231.1 or WP_083947519.1 or (WP_076365232.1 and WP_083947519.1)

34. Acyl-[acyl-carrier-protein] synthetase  (n-C14:1) (AACPS2), EC 6.2.1.20
   Acyl carrier protein + ATP + Tetradecenoate (n-C14:1) → AMP + Diphosphate + Cis-tetradec-7-enoyl-[acyl-carrier protein] (n-C14:1)  (cytosol)
   Genes: WP_076363231.1 or WP_083947519.1 or (WP_076365232.1 and WP_083947519.1)

35. 3-oxoacyl-[acyl-carrier-protein] synthase (n-C16:1) (3OAS161), EC 2.3.1.41
   H+ + Malonyl-[acyl-carrier protein] + Cis-tetradec-7-enoyl-[acyl-carrier protein] (n-C14:1) → 3-oxo-cis-palm-9-eoyl-[acyl-carrier protein] + Acyl carrier protein + CO2  (cytosol)
   Genes: WP_076363087.1 or WP_076363096.1 or WP_076364495.1 or WP_076365774.1

36. 3-oxoacyl-[acyl-carrier-protein] reductase (n-C16:1) (3OAR161), EC 1.1.1.100
   3-oxo-cis-palm-9-eoyl-[acyl-carrier protein] + H+ + Nicotinamide adenine dinucleotide phosphate - reduced → (R)-3-hydroxy-cis-palm-9-eoyl-[acyl-carrier protein] + Nicotinamide adenine dinucleotide phosphate  (cytosol)
   Genes: WP_076364738.1 or WP_076365234.1 or WP_076367794.1

37. 3-hydroxyacyl-[acyl-carrier-protein] dehydratase (n-C16:1) (3HAD161), EC 4.2.1.61
   (R)-3-hydroxy-cis-palm-9-eoyl-[acyl-carrier protein] → H2O + Trans-3-cis-9-palmitoleoyl-[acyl-carrier protein]  (cytosol)
   Genes: WP_076363095.1 or WP_076367475.1

38. Enoyl-[acyl-carrier-protein] reductase (NADH) (n-C16:1) (EAR161x), EC 1.3.1.9
   H+ + Nicotinamide adenine dinucleotide - reduced + Trans-3-cis-9-palmitoleoyl-[acyl-carrier protein] → Cis-hexadec-9-enoyl-[acyl-carrier protein] (n-C16:1) + Nicotinamide adenine dinucleotide  (cytosol)
   Genes: WP_076363097.1 or WP_076366771.1

39. 3-oxoacyl-[acyl-carrier-protein] synthase (n-C18:1) (3OAS181), EC 2.3.1.179
   H+ + Cis-hexadec-9-enoyl-[acyl-carrier protein] (n-C16:1) + Malonyl-[acyl-carrier protein] → 3-oxo-cis-vacc-11-enoyl-[acyl-carrier protein] + Acyl carrier protein + CO2  (cytosol)
   Genes: WP_076363087.1 or WP_076363096.1 or WP_076364495.1 or WP_076365774.1

40. 3-oxoacyl-[acyl-carrier-protein] reductase (n-C18:1) (3OAR181), EC 1.1.1.100
   3-oxo-cis-vacc-11-enoyl-[acyl-carrier protein] + H+ + Nicotinamide adenine dinucleotide phosphate - reduced → (R)-3-hydroxy-cis-vacc-11-enoyl-[acyl-carrier protein] + Nicotinamide adenine dinucleotide phosphate  (cytosol)
   Genes: WP_076364738.1 or WP_076365234.1 or WP_076367794.1

41. 3-hydroxyacyl-[acyl-carrier-protein] dehydratase (n-C18:1) (3HAD181), EC 4.2.1.61
   (R)-3-hydroxy-cis-vacc-11-enoyl-[acyl-carrier protein] → H2O + Trans-3-cis-11-vacceoyl-[acyl-carrier protein]  (cytosol)
   Genes: WP_076363095.1 or WP_076367475.1

42. Enoyl-[acyl-carrier-protein] reductase (NADH) (n-C18:1) (EAR181x), EC 1.3.1.9
   H+ + Nicotinamide adenine dinucleotide - reduced + Trans-3-cis-11-vacceoyl-[acyl-carrier protein] → Nicotinamide adenine dinucleotide + Cis-octadec-11-enoyl-[acyl-carrier protein] (n-C18:1)  (cytosol)
   Genes: WP_076363097.1 or WP_076366771.1

43. Enoyl-[acyl-carrier-protein] reductase (NADPH) (n-C18:1) (EAR181y), EC 1.3.1.10
   H+ + Nicotinamide adenine dinucleotide phosphate - reduced + Trans-3-cis-11-vacceoyl-[acyl-carrier protein] → Nicotinamide adenine dinucleotide phosphate + Cis-octadec-11-enoyl-[acyl-carrier protein] (n-C18:1)  (cytosol)
   Genes: WP_076363097.1 or WP_076366771.1

44. Acyl-[acyl-carrier-protein] synthetase  (n-C16:0) (AACPS3), EC 6.2.1.20
   Acyl carrier protein + ATP + Hexadecanoate (n-C16:0) → AMP + Palmitoyl-ACP (n-C16:0ACP) + Diphosphate  (cytosol)
   Genes: WP_076363231.1 or WP_083947519.1 or (WP_076365232.1 and WP_083947519.1)

45. Acyl-[acyl-carrier-protein] synthetase  (n-C16:1) (AACPS4)
   Acyl carrier protein + ATP + Hexadecenoate (n-C16:1) → AMP + Cis-hexadec-9-enoyl-[acyl-carrier protein] (n-C16:1) + Diphosphate  (cytosol)
   Genes: WP_076363231.1 or WP_083947519.1 or (WP_076365232.1 and WP_083947519.1)

46. Acyl-[acyl-carrier-protein] synthetase  (n-C18:1) (AACPS5)
   Acyl carrier protein + ATP + Octadecenoate (n-C18:1) → AMP + Cis-octadec-11-enoyl-[acyl-carrier protein] (n-C18:1) + Diphosphate  (cytosol)
   Genes: WP_076363231.1 or WP_083947519.1 or (WP_076365232.1 and WP_083947519.1)

47. Acyl-[acyl-carrier-protein] synthetase  (n-C18:0) (AACPS6), EC 6.2.1.20
   Acyl carrier protein + ATP + Octadecanoate (n-C18:0) → AMP + Octadecanoyl-ACP (n-C18:0ACP) + Diphosphate  (cytosol)
   Genes: WP_076363231.1 or (WP_076365232.1 and WP_083947519.1)

48. Acyl-[acyl-carrier-protein] synthetase  (n-C12:0) (AACPS7), EC 6.2.1.
   Acyl carrier protein + ATP + Dodecanoate (n-C12:0) → AMP + Dodecanoyl-ACP (n-C12:0ACP) + Diphosphate  (cytosol)
   Genes: WP_076363231.1 or (WP_076365232.1 and WP_083947519.1)

49. Enoyl-[acyl-carrier-protein] reductase (NADPH) (n-C16:1) (EAR161y), EC 1.3.1.10
   H+ + Nicotinamide adenine dinucleotide phosphate - reduced + Trans-3-cis-9-palmitoleoyl-[acyl-carrier protein] → Cis-hexadec-9-enoyl-[acyl-carrier protein] (n-C16:1) + Nicotinamide adenine dinucleotide phosphate  (cytosol)
   Genes: WP_076363097.1 or WP_076366771.1

50. Enoyl-[acyl-carrier-protein] reductase (NADPH) (n-C16:0) (EAR160y), EC 1.3.1.10
   H+ + Nicotinamide adenine dinucleotide phosphate - reduced + Trans-Hexadec-2-enoyl-[acyl-carrier protein] → Nicotinamide adenine dinucleotide phosphate + Palmitoyl-ACP (n-C16:0ACP)  (cytosol)
   Genes: WP_076363097.1 or WP_076366771.1

51. Enoyl-[acyl-carrier-protein] reductase (NADPH) (n-C14:0) (EAR140y), EC 2.3.1.86
   H+ + Nicotinamide adenine dinucleotide phosphate - reduced + Trans-Tetradec-2-enoyl-[acyl-carrier protein] → Myristoyl-ACP (n-C14:0ACP) + Nicotinamide adenine dinucleotide phosphate  (cytosol)
   Genes: WP_076363097.1 or WP_076366771.1

52. Enoyl-[acyl-carrier-protein] reductase (NADPH) (n-C12:0) (EAR120y), EC 2.3.1.86
   H+ + Nicotinamide adenine dinucleotide phosphate - reduced + Trans-Dodec-2-enoyl-[acyl-carrier protein] → Dodecanoyl-ACP (n-C12:0ACP) + Nicotinamide adenine dinucleotide phosphate  (cytosol)
   Genes: WP_076363097.1 or WP_076366771.1

53. Enoyl-[acyl-carrier-protein] reductase (NADPH) (n-C10:0) (EAR100y), EC 2.3.1.86
   H+ + Nicotinamide adenine dinucleotide phosphate - reduced + Trans-Dec-2-enoyl-[acyl-carrier protein] → Decanoyl-ACP (n-C10:0ACP) + Nicotinamide adenine dinucleotide phosphate  (cytosol)
   Genes: WP_076363097.1 or WP_076366771.1

54. Trans-2-decenoyl-ACP isomerase (T2DECAI)
   Trans-Dec-2-enoyl-[acyl-carrier protein] ⇌ Cis-dec-3-enoyl-[acyl-carrier protein] (n-C10:1)  (cytosol)
   Genes: WP_076363095.1 or WP_076367475.1

55. 3-oxoacyl-[acyl-carrier-protein] synthase (n-C12:1) (3OAS121), EC 2.3.1.41
   Cis-dec-3-enoyl-[acyl-carrier protein] (n-C10:1) + H+ + Malonyl-[acyl-carrier protein] → 3-oxo-cis-dodec-5-enoyl-[acyl-carrier protein] + Acyl carrier protein + CO2  (cytosol)
   Genes: WP_076363087.1 or WP_076363096.1 or WP_076364495.1 or WP_076365774.1

56. 3-oxoacyl-[acyl-carrier-protein] reductase (n-C12:1) (3OAR121), EC 1.1.1.100
   3-oxo-cis-dodec-5-enoyl-[acyl-carrier protein] + H+ + Nicotinamide adenine dinucleotide phosphate - reduced → (R)-3-hydroxy-cis-dodec-5-enoyl-[acyl-carrier protein] + Nicotinamide adenine dinucleotide phosphate  (cytosol)
   Genes: WP_076364738.1 or WP_076365234.1 or WP_076367794.1

57. 3-hydroxyacyl-[acyl-carrier-protein] dehydratase (n-C12:1) (3HAD121), EC 4.2.1.61
   (R)-3-hydroxy-cis-dodec-5-enoyl-[acyl-carrier protein] → H2O + Trans-3-cis-5-dodecenoyl-[acyl-carrier protein]  (cytosol)
   Genes: WP_076363095.1 or WP_076367475.1

58. Enoyl-[acyl-carrier-protein] reductase (NADH) (n-C12:1) (EAR121x), EC 1.3.1.9
   H+ + Nicotinamide adenine dinucleotide - reduced + Trans-3-cis-5-dodecenoyl-[acyl-carrier protein] → Cis-dodec-5-enoyl-[acyl-carrier protein] (n-C12:1) + Nicotinamide adenine dinucleotide  (cytosol)
   Genes: WP_076363097.1 or WP_076366771.1

59. 3-oxoacyl-[acyl-carrier-protein] synthase (n-C14:1) (3OAS141), EC 2.3.1.41
   Cis-dodec-5-enoyl-[acyl-carrier protein] (n-C12:1) + H+ + Malonyl-[acyl-carrier protein] → 3-oxo-cis-myristol-7-eoyl-[acyl-carrier protein] + Acyl carrier protein + CO2  (cytosol)
   Genes: WP_076363087.1 or WP_076363096.1 or WP_076364495.1 or WP_076365774.1

60. 3-oxoacyl-[acyl-carrier-protein] reductase (n-C14:1) (3OAR141), EC 1.1.1.100
   3-oxo-cis-myristol-7-eoyl-[acyl-carrier protein] + H+ + Nicotinamide adenine dinucleotide phosphate - reduced → (R)-3-hydroxy-cis-myristol-7-eoyl-[acyl-carrier protein] + Nicotinamide adenine dinucleotide phosphate  (cytosol)
   Genes: WP_076364738.1 or WP_076365234.1 or WP_076367794.1

61. 3-hydroxyacyl-[acyl-carrier-protein] dehydratase (n-C14:1) (3HAD141), EC 4.2.1.61
   (R)-3-hydroxy-cis-myristol-7-eoyl-[acyl-carrier protein] → H2O + Trans-3-cis-7-myristoleoyl-[acyl-carrier protein]  (cytosol)
   Genes: WP_076363095.1 or WP_076367475.1

62. Enoyl-[acyl-carrier-protein] reductase (NADH) (n-C14:1) (EAR141x), EC 1.3.1.9
   H+ + Nicotinamide adenine dinucleotide - reduced + Trans-3-cis-7-myristoleoyl-[acyl-carrier protein] → Nicotinamide adenine dinucleotide + Cis-tetradec-7-enoyl-[acyl-carrier protein] (n-C14:1)  (cytosol)
   Genes: WP_076363097.1 or WP_076366771.1

63. Enoyl-[acyl-carrier-protein] reductase (NADPH) (n-C14:1) (EAR141y), EC 1.3.1.10
   H+ + Nicotinamide adenine dinucleotide phosphate - reduced + Trans-3-cis-7-myristoleoyl-[acyl-carrier protein] → Nicotinamide adenine dinucleotide phosphate + Cis-tetradec-7-enoyl-[acyl-carrier protein] (n-C14:1)  (cytosol)
   Genes: WP_076363097.1 or WP_076366771.1

64. Enoyl-[acyl-carrier-protein] reductase (NADPH) (n-C12:1) (EAR121y), EC 1.3.1.10
   H+ + Nicotinamide adenine dinucleotide phosphate - reduced + Trans-3-cis-5-dodecenoyl-[acyl-carrier protein] → Cis-dodec-5-enoyl-[acyl-carrier protein] (n-C12:1) + Nicotinamide adenine dinucleotide phosphate  (cytosol)
   Genes: WP_076363097.1 or WP_076366771.1

65. Enoyl-[acyl-carrier-protein] reductase (NADPH) (n-C8:0) (EAR80y), EC 2.3.1.86
   H+ + Nicotinamide adenine dinucleotide phosphate - reduced + Trans-Oct-2-enoyl-[acyl-carrier protein] → Nicotinamide adenine dinucleotide phosphate + Octanoyl-ACP (n-C8:0ACP)  (cytosol)
   Genes: WP_076363097.1 or WP_076366771.1

66. Enoyl-[acyl-carrier-protein] reductase (NADPH) (n-C6:0) (EAR60y), EC 2.3.1.86
   H+ + Nicotinamide adenine dinucleotide phosphate - reduced + Trans-Hex-2-enoyl-[acyl-carrier protein] → Hexanoyl-ACP (n-C6:0ACP) + Nicotinamide adenine dinucleotide phosphate  (cytosol)
   Genes: WP_076363097.1 or WP_076366771.1

67. Enoyl-[acyl-carrier-protein] reductase (NADPH) (n-C4:0) (EAR40y), EC 2.3.1.86
   But-2-enoyl-[acyl-carrier protein] + H+ + Nicotinamide adenine dinucleotide phosphate - reduced → Butyryl-ACP (n-C4:0ACP) + Nicotinamide adenine dinucleotide phosphate  (cytosol)
   Genes: WP_076363097.1 or WP_076366771.1

68. D-alanine-D-alanine ligase (reversible) (ALAALAr), EC 6.3.2.4
   2 D-Alanine + ATP ⇌ ADP + D-Alanyl-D-alanine + H+ + Phosphate  (cytosol)
   Genes: WP_076366803.1

69. UDP-N-acetylmuramoyl-L-alanyl-D-glutamyl-meso-2,6-diaminopimeloyl-D-alanyl-D-alanine synthetase (UGMDDS), EC 6.3.2.10
   D-Alanyl-D-alanine + ATP + UDP-N-acetylmuramoyl-L-alanyl-D-gamma-glutamyl-meso-2,6-diaminopimelate → ADP + H+ + Phosphate + UDP-N-acetylmuramoyl-L-alanyl-D-glutamyl-meso-2,6-diaminopimeloyl-D-alanyl-D-alanine  (cytosol)
   Genes: WP_076363167.1

70. Phospho-N-acetylmuramoyl-pentapeptide-transferase (meso-2,6-diaminopimelate) (PAPPT3), EC 2.7.8.13
   Undecaprenyl phosphate + UDP-N-acetylmuramoyl-L-alanyl-D-glutamyl-meso-2,6-diaminopimeloyl-D-alanyl-D-alanine → Undecaprenyl-diphospho-N-acetylmuramoyl-L-alanyl-D-glutamyl-meso-2,6-diaminopimeloyl-D-alanyl-D-alanine + UMP  (cytosol)
   Genes: WP_076363166.1

71. UDP-N-acetylglucosamine-N-acetylmuramyl-(pentapeptide)pyrophosphoryl-undecaprenol N-acetylglucosamine transferase (UAGPT3), EC 2.4.1.227
   UDP-N-acetyl-D-glucosamine + Undecaprenyl-diphospho-N-acetylmuramoyl-L-alanyl-D-glutamyl-meso-2,6-diaminopimeloyl-D-alanyl-D-alanine → H+ + Undecaprenyl-diphospho-N-acetylmuramoyl-(N-acetylglucosamine)-L-ala-D-glu-meso-2,6-diaminopimeloyl-D-ala-D-ala + UDP  (cytosol)
   Genes: WP_076363161.1

72. Fatty-acid-CoA ligase (decanoate transport via vectoral Co-A coupling) (FACOAL100t2pp)
   ATP [cytosol] + Coenzyme A [cytosol] + Decanoate (n-C10:0) [periplasm] + H+ [periplasm] → AMP [cytosol] + Decanoyl-CoA (n-C10:0CoA) [cytosol] + H+ [cytosol] + Diphosphate [cytosol]
   Genes: WP_076363801.1 or WP_076364515.1 or WP_076366369.1

73. Fatty-acid-CoA ligase (dodecanoate transport via vectoral Co-A coupling) (FACOAL120t2pp)
   ATP [cytosol] + Coenzyme A [cytosol] + Dodecanoate (n-C12:0) [periplasm] + H+ [periplasm] → AMP [cytosol] + Dodecanoyl-CoA (n-C12:0CoA) [cytosol] + H+ [cytosol] + Diphosphate [cytosol]
   Genes: WP_076363801.1 or WP_076364515.1 or WP_076366369.1

74. Fatty-acid-CoA ligase (tetradecanoate transport via vectoral Co-A coupling) (FACOAL140t2pp)
   ATP [cytosol] + Coenzyme A [cytosol] + H+ [periplasm] + Tetradecanoate (n-C14:0) [periplasm] → AMP [cytosol] + H+ [cytosol] + Diphosphate [cytosol] + Tetradecanoyl-CoA (n-C14:0CoA) [cytosol]
   Genes: WP_076363801.1 or WP_076364515.1 or WP_076366369.1

75. Fatty-acid-CoA thioesterase (tetradecanoate) (FACOAE140), EC 3.1.2.2
   H2O + Tetradecanoyl-CoA (n-C14:0CoA) → Coenzyme A + H+ + Tetradecanoate (n-C14:0)  (cytosol)
   Genes: WP_076363746.1

76. Fatty-acid-CoA ligase (tetradecenoate transport via vectoral Co-A coupling) (FACOAL141t2pp)
   ATP [cytosol] + Coenzyme A [cytosol] + H+ [periplasm] + Tetradecenoate (n-C14:1) [periplasm] → AMP [cytosol] + H+ [cytosol] + Diphosphate [cytosol] + Tetradecenoyl-CoA (n-C14:1CoA) [cytosol]
   Genes: WP_076366369.1

77. Fatty-acid-CoA ligase (hexadecanoate transport via vectoral Co-A coupling) (FACOAL160t2pp)
   ATP [cytosol] + Coenzyme A [cytosol] + H+ [periplasm] + Hexadecanoate (n-C16:0) [periplasm] → AMP [cytosol] + H+ [cytosol] + Palmitoyl-CoA (n-C16:0CoA) [cytosol] + Diphosphate [cytosol]
   Genes: WP_076363801.1 or WP_076364515.1 or WP_076366369.1

78. Fatty-acid-CoA thioesterase (hexadecanoate) (FACOAE160), EC 3.1.2.22
   H2O + Palmitoyl-CoA (n-C16:0CoA) → Coenzyme A + H+ + Hexadecanoate (n-C16:0)  (cytosol)
   Genes: WP_076363746.1

79. Fatty-acid-CoA ligase (hexadecenoate transport via vectoral Co-A coupling) (FACOAL161t2pp)
   ATP [cytosol] + Coenzyme A [cytosol] + H+ [periplasm] + Hexadecenoate (n-C16:1) [periplasm] → AMP [cytosol] + H+ [cytosol] + Hexadecenoyl-CoA (n-C16:1CoA) [cytosol] + Diphosphate [cytosol]
   Genes: WP_076366369.1

80. Fatty-acid-CoA thioesterase (hexadecenoate) (FACOAE161)
   H2O + Hexadecenoyl-CoA (n-C16:1CoA) → Coenzyme A + H+ + Hexadecenoate (n-C16:1)  (cytosol)
   Genes: WP_076363746.1

81. Fatty-acid-CoA ligase (octadecanoate transport via vectoral Co-A coupling) (FACOAL180t2pp)
   ATP [cytosol] + Coenzyme A [cytosol] + H+ [periplasm] + Octadecanoate (n-C18:0) [periplasm] → AMP [cytosol] + H+ [cytosol] + Diphosphate [cytosol] + Stearoyl-CoA (n-C18:0CoA) [cytosol]
   Genes: WP_076366369.1

82. Fatty-acid-CoA ligase (octadecenoate transport via vectoral Co-A coupling) (FACOAL181t2pp)
   ATP [cytosol] + Coenzyme A [cytosol] + H+ [periplasm] + Octadecenoate (n-C18:1) [periplasm] → AMP [cytosol] + H+ [cytosol] + Octadecenoyl-CoA (n-C18:1CoA) [cytosol] + Diphosphate [cytosol]
   Genes: WP_076366369.1

83. Fatty-acid-CoA ligase (hexanoate transport via vectoral Co-A coupling) (FACOAL60t2pp)
   ATP [cytosol] + Coenzyme A [cytosol] + H+ [periplasm] + Hexanoate (n-C6:0) [periplasm] → AMP [cytosol] + H+ [cytosol] + Hexanoyl-CoA (n-C6:0CoA) [cytosol] + Diphosphate [cytosol]
   Genes: WP_076363801.1 or WP_076364515.1 or WP_076366369.1

84. Fatty-acid-CoA ligase (octanoate transport via vectoral Co-A coupling) (FACOAL80t2pp)
   ATP [cytosol] + Coenzyme A [cytosol] + H+ [periplasm] + Octanoate (n-C8:0) [periplasm] → AMP [cytosol] + H+ [cytosol] + Octanoyl-CoA (n-C8:0CoA) [cytosol] + Diphosphate [cytosol]
   Genes: WP_076363801.1 or WP_076364515.1 or WP_076366369.1

85. Glucosamine-1-phosphate N-acetyltransferase (G1PACT), EC 2.3.1.157
   Acetyl-CoA + D-Glucosamine 1-phosphate → N-Acetyl-D-glucosamine 1-phosphate + Coenzyme A + H+  (cytosol)
   Genes: WP_076365326.1

86. UDP-N-acetylglucosamine diphosphorylase (UAGDP), EC 2.7.7.23
   N-Acetyl-D-glucosamine 1-phosphate + H+ + UTP → Diphosphate + UDP-N-acetyl-D-glucosamine  (cytosol)
   Genes: WP_076365326.1

87. UDP-N-acetylglucosamine 1-carboxyvinyltransferase (UAGCVT), EC 2.5.1.7
   Phosphoenolpyruvate + UDP-N-acetyl-D-glucosamine → Phosphate + UDP-N-acetyl-3-O-(1-carboxyvinyl)-D-glucosamine  (cytosol)
   Genes: WP_076364751.1

88. UDP-N-acetylenolpyruvoylglucosamine reductase (UAPGR), EC 1.3.1.98
   H+ + Nicotinamide adenine dinucleotide phosphate - reduced + UDP-N-acetyl-3-O-(1-carboxyvinyl)-D-glucosamine → Nicotinamide adenine dinucleotide phosphate + UDP-N-acetylmuramate  (cytosol)
   Genes: WP_083947774.1

89. UDP-N-acetylmuramoyl-L-alanine synthetase (UAMAS), EC 6.3.2.8
   L-Alanine + ATP + UDP-N-acetylmuramate → ADP + H+ + Phosphate + UDP-N-acetylmuramoyl-L-alanine  (cytosol)
   Genes: WP_076363160.1

90. UDP-N-acetylmuramoyl-L-alanyl-D-glutamate synthetase (UAMAGS), EC 6.3.2.9
   ATP + D-Glutamate + UDP-N-acetylmuramoyl-L-alanine → ADP + H+ + Phosphate + UDP-N-acetylmuramoyl-L-alanyl-D-glutamate  (cytosol)
   Genes: WP_076363165.1

91. UDP-N-acetylmuramoyl-L-alanyl-D-glutamyl-meso-2,6-diaminopimelate synthetase (UAAGDS), EC 6.3.2.13
   Meso-2,6-Diaminoheptanedioate + ATP + UDP-N-acetylmuramoyl-L-alanyl-D-glutamate → ADP + H+ + Phosphate + UDP-N-acetylmuramoyl-L-alanyl-D-gamma-glutamyl-meso-2,6-diaminopimelate  (cytosol)
   Genes: WP_076363168.1

92. Alpha-D-glucose cytidylyltransferase (G1PCTYT), EC 2.7.7.33
   CTP + D-Glucose 1-phosphate + H+ ⇌ Diphosphate + CDP-glucose  (cytosol)

93. CDP glucose 4 6 dehydratase (CDPGLC46DH), EC 4.2.1.45
   CDP-glucose → H2O + CDP-4-dehydro-6-deoxy-D-glucose  (cytosol)

94. CDP 4 dehydro 6 deoxyglucose reductase (CDP4D6DGLCRx)
   H+ + Nicotinamide adenine dinucleotide - reduced + CDP-4-dehydro-6-deoxy-D-glucose → H2O + Nicotinamide adenine dinucleotide + CDP-4-dehydro-3-6-dideoxy-D-glucose  (cytosol)

95. CDP abequose synthase (CDPABEQS)
   H+ + Nicotinamide adenine dinucleotide - reduced + CDP-4-dehydro-3-6-dideoxy-D-glucose → Nicotinamide adenine dinucleotide + CDP-abequose  (cytosol)

96. Glucose-1-phosphate thymidylyltransferase (G1PTT), EC 2.7.7.24
   DTTP + D-Glucose 1-phosphate + H+ → DTDPglucose + Diphosphate  (cytosol)
   Genes: WP_076365725.1

97. DTDPglucose 4,6-dehydratase (TDPGDH), EC 4.2.1.46
   DTDPglucose → DTDP-4-dehydro-6-deoxy-D-glucose + H2O  (cytosol)
   Genes: WP_076363271.1 or WP_076363606.1 or WP_083947710.1

98. DTDP-4-dehydrorhamnose 3,5-epimerase (TDPDRE), EC 5.1.3.13
   DTDP-4-dehydro-6-deoxy-D-glucose → DTDP-4-dehydro-6-deoxy-L-mannose  (cytosol)
   Genes: WP_076365729.1

99. DTDP-4-dehydrorhamnose reductase (TDPDRR), EC 1.1.1.133
   DTDP-4-dehydro-6-deoxy-L-mannose + H+ + Nicotinamide adenine dinucleotide phosphate - reduced → DTDP-L-rhamnose + Nicotinamide adenine dinucleotide phosphate  (cytosol)
   Genes: WP_076365727.1

100. UTP-glucose-1-phosphate uridylyltransferase (irreversible) (GALUi), EC 2.7.7.9
   D-Glucose 1-phosphate + H+ + UTP → Diphosphate + UDPglucose  (cytosol)
   Genes: WP_076363798.1

101. UDPglucose 6-dehydrogenase (UDPGD), EC 1.1.1.22
   H2O + 2 Nicotinamide adenine dinucleotide + UDPglucose → 3 H+ + 2 Nicotinamide adenine dinucleotide - reduced + UDP-D-glucuronate  (cytosol)
   Genes: WP_076366029.1 or WP_083947759.1

102. Glutamine-fructose-6-phosphate transaminase (GF6PTA), EC 2.6.1.16
   D-Fructose 6-phosphate + L-Glutamine → D-Glucosamine 6-phosphate + L-Glutamate  (cytosol)
   Genes: WP_076365324.1

103. Phosphoglucosamine mutase (PGAMT), EC 5.4.2.10
   D-Glucosamine 1-phosphate ⇌ D-Glucosamine 6-phosphate  (cytosol)
   Genes: WP_076362942.1

104. Glutamate racemase (GLUR), EC 5.1.1.3
   D-Glutamate ⇌ L-Glutamate  (cytosol)
   Genes: WP_076363351.1

105. Murein D,D-carboxypeptidase (murein5px4p) (periplasm) (MDDCP1ex), EC 3.4.16.4
   H2O + Two disacharide linked murein units, pentapeptide crosslinked tetrapeptide (A2pm->D-ala) (middle of chain) → D-Alanine + Two disacharide linked murein units, tetrapeptide corsslinked tetrapeptide (A2pm->D-ala) (middle of chain)  (extracellular space)
   Genes: WP_076363842.1

106. Murein D,D-carboxypeptidase (murein5px4px4p) (periplasm) (MDDCP2ex), EC 3.4.16.4
   H2O + Three disacharide linked murein units (pentapeptide crosslinked tetrapeptide (A2pm->D-ala) tetrapeptide corsslinked tetrapeptide (A2pm->D-ala)) (middle of chain) → D-Alanine + Three disacharide linked murein units (tetrapeptide crosslinked tetrapeptide (A2pm->D-ala) & tetrapeptide corsslinked tetrapeptide (A2pm->D-ala)) (middle of chain)  (extracellular space)
   Genes: WP_076363842.1

107. Murein D,D-carboxypeptidase (murein5p5p) (periplasm) (MDDCP3ex), EC 3.4.16.4
   H2O + Two linked disacharide pentapeptide murein units (uncrosslinked, middle of chain) → D-Alanine + Two linked disacharide pentapeptide and tetrapeptide murein units (uncrosslinked, middle of chain)  (extracellular space)
   Genes: WP_076363842.1

108. Murein D,D-carboxypeptidase (murein5p4p) (periplasm) (MDDCP4ex), EC 3.4.16.4
   H2O + Two linked disacharide pentapeptide and tetrapeptide murein units (uncrosslinked, middle of chain) → D-Alanine + Two linked disacharide tetrapeptide murein units (uncrosslinked, middle of chain)  (extracellular space)
   Genes: WP_076363842.1

109. Murein D,D-carboxypeptidase (murein5p3p) (periplasm) (MDDCP5ex), EC 3.4.16.4
   H2O + Two linked disacharide pentapeptide and tripeptide murein units (uncrosslinked, middle of chain) → D-Alanine + Two linked disacharide tetrapeptide and tripeptide murein units (uncrosslinked, middle of chain)  (extracellular space)
   Genes: WP_076363842.1

110. Myo-inositol 1-phosphatase (MI1PP), EC 3.1.3.25
   H2O + 1D-myo-Inositol 1-phosphate → Myo-Inositol + Phosphate  (cytosol)
   Genes: WP_076365748.1 or WP_076366594.1 or WP_083947533.1

111. O-antigen Acetyl-Transferase (OACT)
   Acetyl-CoA + Undecaprenyl diphosphate galactose-rhamnose-mannose-abequose → Coenzyme A + Undecaprenyl diphosphate galactose-rhamnose-mannose-abequose-acetyl  (cytosol)

112. Undecaprenyl-diphosphatase (UDCPDP)
   H2O + Undecaprenyl diphosphate → H+ + Phosphate + Undecaprenyl phosphate  (cytosol)
   Genes: WP_076367256.1

113. GDP-mannose phyrophosphatase (GDPMNP), EC 3.6.1.21
   GDP-D-mannose + H2O → GMP + 2 H+ + D-Mannose 1-phosphate  (cytosol)

114. Mannose-1-phosphate guanylyltransferase (GDP) (MAN1PT2), EC 2.7.7.22
   GDP + H+ + D-Mannose 1-phosphate → GDP-D-mannose + Phosphate  (cytosol)
   Genes: WP_076367906.1

Genes: WP_076363095.1, WP_076367475.1, WP_076364738.1, WP_076365234.1, WP_076367794.1, WP_076363087.1, WP_076363096.1, WP_076364495.1, WP_076365774.1, WP_076363231.1, WP_083947519.1, WP_076365232.1, WP_076366803.1, WP_076363097.1, WP_076366771.1, WP_076363746.1, WP_076363801.1, WP_076364515.1, WP_076366369.1, WP_076365326.1, WP_076365725.1, WP_076363798.1, WP_076365324.1, WP_076363351.1, WP_076367906.1, WP_076363842.1, WP_076365748.1, WP_076366594.1, WP_083947533.1, WP_076363166.1, WP_076362942.1, WP_076365729.1, WP_076365727.1, WP_076363271.1, WP_076363606.1, WP_083947710.1, WP_076363168.1, WP_076364751.1, WP_076363161.1, WP_076363165.1, WP_076363160.1, WP_083947774.1, WP_076367256.1, WP_076366029.1, WP_083947759.1, WP_076363167.1